L-proline degradation into L-glutamate in Trinickia soli

Class: Amino-acid degradation. Proteins placed by automatic annotation (unreviewed entries).

Sub-pathway: L-glutamate from L-proline
Step 2 of 2: L-glutamate gamma-semialdehyde dehydrogenase (EC 1.2.1.88); proline dehydrogenase (EC 1.5.5.2). Genes: putA (C0Z19_27430, A0A2N7VE43)
  L-glutamate 5-semialdehyde + NAD(+) + H2O = L-glutamate + NADH + 2 H(+) [RHEA:30235]
  L-proline + a quinone = (S)-1-pyrroline-5-carboxylate + a quinol + H(+) [RHEA:23784]
